A KEGG organism pathway
Organism: Planktothrix rubescens (Prokaryotes > Bacteria > Cyanobacteriota > Planktothrix)
Derived from the reference map by orthology, which does not show that the pathway is active here.

Genes:
  recJ (PCC7821_03156): Single-stranded-DNA-specific exonuclease RecJ [K07462; EC 3.1.-.-]
  recJ (PCC7821_04629): Single-stranded-DNA-specific exonuclease RecJ [K07462; EC 3.1.-.-]
  recF (PCC7821_01140): DNA replication and repair protein RecF [K03629]
  recO (PCC7821_01502): DNA repair protein RecO [K03584]
  recR (PCC7821_02533): Recombination protein RecR [K06187]
  recA (PCC7821_00692): Protein RecA [K03553]
  polA (PCC7821_02197): DNA polymerase I [K02335; EC 2.7.7.7]
  ruvA (PCC7821_02981): Holliday junction ATP-dependent DNA helicase RuvA [K03550]
  ruvB (PCC7821_01078): Holliday junction ATP-dependent DNA helicase RuvB [K03551; EC 5.6.2.4]
  ruvC (PCC7821_03979): Crossover junction endodeoxyribonuclease RuvC [K01159; EC 3.1.21.10]
  recG (PCC7821_00521): ATP-dependent DNA helicase RecG [K03655; EC 5.6.2.4]
  recG (PCC7821_03578): ATP-dependent DNA helicase RecG [K03655; EC 5.6.2.4]
  PCC7821_04838: Putative transcriptional regulator [K03655; EC 5.6.2.4]
  dnaE-N (PCC7821_02688): DNA polymerase III subunit alpha [K02337; EC 2.7.7.7]
  dnaE-N (PCC7821_04138): DNA polymerase III subunit alpha [K02337; EC 2.7.7.7]
  dnaN (PCC7821_01198): Beta sliding clamp [K02338; EC 2.7.7.7]
  dnaX (PCC7821_00703): DNA polymerase III subunit gamma/tau [K02343; EC 2.7.7.7]
  PCC7821_01469: hypothetical protein [K02340; EC 2.7.7.7]
  holB (PCC7821_01488): DNA polymerase III subunit delta' [K02341; EC 2.7.7.7]
  priA (PCC7821_04067): Primosomal protein N' [K04066; EC 5.6.2.4]

Name of this pathway: Homologous recombination - Planktothrix rubescens
KEGG pathway prun03440
Class: Genetic Information Processing > Replication and repair
